Organism: Secale cereale
Source: MapMan bin assignment (PLAZA 5.0)

Genes assigned to this bin (4):
GWHGASIY012524 GWHGASIY036822 GWHGASIY036827 GWHGASIY039231

MapMan bin: RNA biosynthesis > RNA polymerase II-dependent transcription > transcription elongation > PAF1C transcription initiation and elongation complex > component ELF7/PAF1
Identifier: 15.3.5.1.1
Parent bin: RNA biosynthesis > RNA polymerase II-dependent transcription > transcription elongation > PAF1C transcription initiation and elongation complex
